miRNA biogenesis
Equus caballus pathway, WikiPathways WP2338
This pathway was inferred from Homo sapiens pathway WP2338.gpml (WP2338_r137786) with a 85.0% conversion rate.
Classified as: microRNA pathway; classic metabolic pathway

microRNA biogenesis + an example of a miRBase entry.
As an example immature hsa-mir-146a is shown
 
Proteins on this pathway have targeted assays available via the CPTAC Assay Portal.

How the pathway is wired (the order is not curated; it follows the arrows of the diagram):
1. 5'; 3' => 3'; 5'
2. 5'; 3' => 5'; 3'
3. pri-miRNAs [nucleus] => 5'; 3'
4. 5'; 3' => 5'

Members (6): RAN, XPO5, DROSHA, DICER1, DGCR8, TARBP2

Compounds: GTP

Diagram labels: Transcription; Stem-loop sequence hsa-mir-146a Accession: MI0000477 Previous: hsa-mir-146; RNA polymerase II; pre-miRNA; Cytoplasm; Nucleus; miRNA duplex; Mature sequence hsa-miR-146a-5p Accession: MIMAT0000449 Previous: hsa-miR-146;hsa-miR-146a
References:
- Wienholds E et al. (2005) MicroRNA function in animal development. FEBS Lett. PMID 16111679
- Yang JS et al. (2011) Widespread regulatory activity of vertebrate microRNA* species. RNA. PMID 21177881